# Lipid metabolism > lipid degradation > phospholipase activities

Organism: Oryza alta
Source: MapMan bin assignment (PLAZA 5.0)

Lipid metabolism > lipid degradation > phospholipase activities > phospholipase A1 activities (42):
- GWHGAZTO003877
- GWHGAZTO004126
- GWHGAZTO004127
- GWHGAZTO004131
- GWHGAZTO004138
- GWHGAZTO004666
- GWHGAZTO006450
- GWHGAZTO006451
- GWHGAZTO009826
- GWHGAZTO010423
- GWHGAZTO011391
- GWHGAZTO011402
- GWHGAZTO013665
- GWHGAZTO019847
- GWHGAZTO022565
- GWHGAZTO025767
- GWHGAZTO034626
- GWHGAZTO036314
- GWHGAZTO036315
- GWHGAZTO040296
- GWHGAZTO046389
- GWHGAZTO046683
- GWHGAZTO054243
- GWHGAZTO056218
- GWHGAZTO056461
- GWHGAZTO056462
- GWHGAZTO056467
- GWHGAZTO056473
- GWHGAZTO057040
- GWHGAZTO058793
- GWHGAZTO058796
- GWHGAZTO062093
- GWHGAZTO062619
- GWHGAZTO063500
- GWHGAZTO063503
- GWHGAZTO065590
- GWHGAZTO071498
- GWHGAZTO083529
- GWHGAZTO085203
- GWHGAZTO085204
- GWHGAZTO093316
- GWHGAZTO093533

Lipid metabolism > lipid degradation > phospholipase activities > phospholipase A2 activities (39):
GWHGAZTO064416 GWHGAZTO012718 GWHGAZTO059688 GWHGAZTO059691 GWHGAZTO059693 GWHGAZTO044204 GWHGAZTO023200 GWHGAZTO001630 GWHGAZTO058781 GWHGAZTO075630 GWHGAZTO064753 GWHGAZTO095619 GWHGAZTO076885 GWHGAZTO006433 GWHGAZTO095616 GWHGAZTO021582 GWHGAZTO074542 GWHGAZTO027004 GWHGAZTO067672 GWHGAZTO067415 GWHGAZTO012720 GWHGAZTO012346 GWHGAZTO014971 GWHGAZTO044205 GWHGAZTO073749
GWHGAZTO024427 GWHGAZTO076192 GWHGAZTO091711 GWHGAZTO007350 GWHGAZTO026250 GWHGAZTO023152 GWHGAZTO048989 GWHGAZTO051805 GWHGAZTO015024 GWHGAZTO073199 GWHGAZTO007353 GWHGAZTO001582 GWHGAZTO098210 GWHGAZTO015854

Lipid metabolism > lipid degradation > phospholipase activities > phospholipase C activities (8):
- GWHGAZTO027416
- GWHGAZTO041617
- GWHGAZTO059319
- GWHGAZTO006994
- GWHGAZTO064632
- GWHGAZTO077295
- GWHGAZTO077504
- GWHGAZTO027648

Lipid metabolism > lipid degradation > phospholipase activities > phospholipase D activities (24):
- GWHGAZTO098942
- GWHGAZTO054726
- GWHGAZTO000175
- GWHGAZTO021817
- GWHGAZTO074506
- GWHGAZTO034375
- GWHGAZTO052535
- GWHGAZTO041013
- GWHGAZTO009468
- GWHGAZTO039559
- GWHGAZTO097837
- GWHGAZTO088289
- GWHGAZTO061778
- GWHGAZTO043391
- GWHGAZTO002277
- GWHGAZTO027534
- GWHGAZTO051402
- GWHGAZTO042914
- GWHGAZTO083274
- GWHGAZTO088294
- GWHGAZTO039558
- GWHGAZTO088291
- GWHGAZTO053459
- GWHGAZTO032970

Identifier: 5.7.2
Parent bin: Lipid metabolism > lipid degradation
Child terms with annotated genes: Lipid metabolism > lipid degradation > phospholipase activities > phospholipase A1 activities (42); Lipid metabolism > lipid degradation > phospholipase activities > phospholipase A2 activities (39); Lipid metabolism > lipid degradation > phospholipase activities > phospholipase C activities (8); Lipid metabolism > lipid degradation > phospholipase activities > phospholipase D activities (24)
